Pyridoxal 5'-phosphate salvage in Pandoraea anapnoica

Class: Cofactor metabolism. Proteins placed by automatic annotation (unreviewed entries).

Sub-pathway: pyridoxal 5'-phosphate from pyridoxal
Step 1 of 1: pyridoxal kinase (EC 2.7.1.35). Genes: pdxY (PAN31117_02772, A0A5E5A5J6)
  pyridoxal + ATP = pyridoxal 5'-phosphate + ADP + H(+) [RHEA:10224]

Sub-pathway: pyridoxal 5'-phosphate from pyridoxine 5'-phosphate
Step 1 of 1: pyridoxal 5'-phosphate synthase (EC 1.4.3.5). Genes: pdxH (PAN31117_03631, A0A5E5AAX4)
  pyridoxine 5'-phosphate + O2 = pyridoxal 5'-phosphate + H2O2 [RHEA:15149]
  pyridoxamine 5'-phosphate + O2 + H2O = pyridoxal 5'-phosphate + H2O2 + NH4(+) [RHEA:15817]
